EMBL GEMs Bacillus circulans NBRC 13626: Membrane bioenergetics
Organism: Bacillus circulans NBRC 13626
4 reactions and 10 genes.
The model file names no subsystems; reactions are grouped by the subsystem or pathway that their identifiers have in BiGG, VMH, KEGG or MetaCyc, so a group may be only a fragment of its pathway.

1. FMN reductase  NADPH dependent (FMNRy)
   FMN + H+ + NADPH => NADP+ + Flavin mononucleotide reduced  (cytosol)
   Genes: nfsA

2. Menaquinol oxidase  71 protons (CYTB_B2)
   2 H+ [cytosol] + 0.5 O2 [cytosol] + Menaquinol 7 [cytosol] => H2O [cytosol] + 2 H+ [extracellular space] + Menaquinone 7 [cytosol]
   Genes: FOC77_RS24470 and cydB

3. NADH dehydrogenase  Menaquinone 7  no proton (NADH4)
   H+ + NADH + Menaquinone 7 => NAD+ + Menaquinol 7  (cytosol)
   Genes: FOC77_RS19905 or FOC77_RS09520 or FOC77_RS02290

4. Menauinol oxidase  72 protons (CYTB_B3)
   4 H+ [cytosol] + 0.5 O2 [cytosol] + Menaquinol 7 [cytosol] => H2O [cytosol] + 4 H+ [extracellular space] + Menaquinone 7 [cytosol]
   Genes: qoxD and qoxC and qoxA and qoxB